A KEGG organism pathway
Organism: Capra hircus (goat) (Eukaryotes > Animals > Mammals > Artiodactyla)
Derived from the reference map by orthology, which does not show that the pathway is active here.

Interactions and regulation (reference wiring, genes placed by orthology)
Key: -> activation, -| inhibition, => induced expression, =| repressed expression, --- binding, -+- dissociation, ..> indirect effect, -/- lost interaction, ... state change.
INS -> INSR
INSR -> IRS1/IRS2/IRS4
IRS1/IRS2/IRS4 -> PIK3CA group (PIK3CA, PIK3CD, PIK3CB, PIK3R2, PIK3R3, PIK3R1)
PIK3CA group -> Phosphatidylinositol-3,4,5-trisphosphate
Phosphatidylinositol-3,4,5-trisphosphate -> AKT1/AKT3/AKT2
AKT1/AKT3/AKT2 -> ADCY1 group (ADCY1, ADCY2, ADCY3, ADCY4, ADCY5, ADCY6, ADCY7, ADCY8, ADCY9)
AKT1/AKT3/AKT2 -| FOXO1/FOXO3 (phosphorylation)
AKT1/AKT3/AKT2 -> MTOR/RPTOR/AKT1S1 (phosphorylation)
AKT1/AKT3/AKT2 -> PRKAA2 group (PRKAA2, PRKAA1, PRKAB2, PRKAB1, PRKAG3, PRKAG1, PRKAG2) (indirect effect)
ADCY1 group -> 3',5'-Cyclic AMP
3',5'-Cyclic AMP -> PRKACB/PRKACA
PRKACB/PRKACA -| FOXO1/FOXO3 (phosphorylation)
FOXO1/FOXO3 => SOD2; CAT; ATG5
PRKAA2 group -| MTOR/RPTOR/AKT1S1
MTOR/RPTOR/AKT1S1 -> RPS6KB1/RPS6KB2/102169319 [RPS6KB] (phosphorylation)
IGF1 -> IGF1R
IGF1R -> HRAS/KRAS/NRAS
HRAS/KRAS/NRAS -> PIK3CA group
INS/IGF1 -> IGF1R
IGF1R -> IRS1; PIK3CA group
IRS1 -> PIK3CA group
AKT1/AKT3/AKT2 -| FOXO3 (phosphorylation)
AKT1/AKT3/AKT2 -> MTOR/RPTOR (phosphorylation)
FOXO3 => SOD2/SOD1; HSP70.1 group (HSP70.1, HSPA8, HSPA6, CRYAB, 102177850 [HSPA1_6_8], 102178315 [HSPA1_6_8])
MTOR/RPTOR -> RPS6KB1/RPS6KB2/102169319 [RPS6KB] (phosphorylation)
MTOR/RPTOR -| EIF4EBP2
EIF4EBP2 => SOD2/SOD1; HSP70.1 group
SIRT1 -> FOXO1/FOXO3
PRKAA2 group -| MTOR/RPTOR
HDAC2/HDAC1 -| SIRT1 (indirect effect)
INSR -> IRS1; PIK3CA/PIK3CD/PIK3CB
IRS1 -> PIK3CA/PIK3CD/PIK3CB
PIK3CA/PIK3CD/PIK3CB -> Phosphatidylinositol-3,4,5-trisphosphate
RPS6KB1/RPS6KB2/102169319 [RPS6KB] -| FOXA2
FOXA2 => SOD2; CAT
FOXO3 => SOD2; CAT
SIRT1 -> FOXO3

Genes
PIK3CA (102168391): phosphatidylinositol 4,5-bisphosphate 3-kinase catalytic subunit alpha isoform [K00922; EC 2.7.1.153]
PIK3CD (102177551): phosphatidylinositol 4,5-bisphosphate 3-kinase catalytic subunit delta isoform isoform X1 [K00922; EC 2.7.1.153]
PIK3CB (102185042): phosphatidylinositol 4,5-bisphosphate 3-kinase catalytic subunit beta isoform [K00922; EC 2.7.1.153]
PIK3R2 (102170135): phosphatidylinositol 3-kinase regulatory subunit beta isoform X1 [K02649]
PIK3R3 (102179343): phosphatidylinositol 3-kinase regulatory subunit gamma [K02649]
PIK3R1 (102188710): phosphatidylinositol 3-kinase regulatory subunit alpha isoform X1 [K02649]
HRAS (102186668): GTPase HRas isoform X1 [K02833]
HSP70.1 (100860849): heat shock protein 70.1 [K03283]
102177850: heat shock 70 kDa protein 1-like [K03283]
102178315: heat shock 70 kDa protein 1B [K03283]
HSPA8 (102182240): heat shock cognate 71 kDa protein [K03283]
HSPA6 (102185412): heat shock 70 kDa protein 6 [K03283]
CLPB (102175318): ATP-dependent Clp protease ATP-binding subunit ClpB [K03695]
CAT (100860855): catalase [K03781; EC 1.11.1.6]
PRKACB (102168790): cAMP-dependent protein kinase catalytic subunit beta isoform X1 [K04345; EC 2.7.11.11]
PRKACA (102173379): cAMP-dependent protein kinase catalytic subunit alpha [K04345; EC 2.7.11.11]
AKT1 (100860904): RAC-alpha serine/threonine-protein kinase [K04456; EC 2.7.11.1]
AKT3 (102174051): RAC-gamma serine/threonine-protein kinase isoform X1 [K04456; EC 2.7.11.1]
AKT2 (102187521): RAC-beta serine/threonine-protein kinase [K04456; EC 2.7.11.1]
INS (108634241): insulin [K04526]
INSR (102168996): insulin receptor isoform X1 [K04527; EC 2.7.10.1]
SOD2 (100860856): superoxide dismutase [Mn], mitochondrial [K04564; EC 1.15.1.1]
SOD1 (100861196): superoxide dismutase [Cu-Zn] [K04565; EC 1.15.1.1]
RPS6KB1 (100861297): ribosomal protein S6 kinase beta-1 [K04688; EC 2.7.11.1]
102169319: ribosomal protein S6 kinase beta-1-like [K04688; EC 2.7.11.1]
RPS6KB2 (102182675): ribosomal protein S6 kinase beta-2 isoform X1 [K04688; EC 2.7.11.1]
IGF1R (100861165): insulin-like growth factor 1 receptor [K05087; EC 2.7.10.1]
IGF1 (100860838): insulin-like growth factor I precursor [K05459]
HDAC2 (102177165): histone deacetylase 2 [K06067; EC 3.5.1.98]
HDAC1 (102187544): histone deacetylase 1 isoform X1 [K06067; EC 3.5.1.98]
IRS2 (108637286): insulin receptor substrate 2 [K07187]
PRKAA2 (102171295): 5'-AMP-activated protein kinase catalytic subunit alpha-2 [K07198; EC 2.7.11.31]
PRKAA1 (102181338): 5'-AMP-activated protein kinase catalytic subunit alpha-1 isoform X1 [K07198; EC 2.7.11.31]
PRKAB2 (102169928): 5'-AMP-activated protein kinase subunit beta-2 [K07199]
PRKAB1 (102181705): 5'-AMP-activated protein kinase subunit beta-1 [K07199]
PRKAG3 (100861301): 5'-AMP-activated protein kinase subunit gamma-3 [K07200]
PRKAG1 (102179737): 5'-AMP-activated protein kinase subunit gamma-1 [K07200]
PRKAG2 (102180727): 5'-AMP-activated protein kinase subunit gamma-2 isoform X1 [K07200]
FOXO1 (102184915): forkhead box protein O1 [K07201]
MTOR (100860902): serine/threonine-protein kinase mTOR [K07203; EC 2.7.11.1]
RPTOR (102173122): regulatory-associated protein of mTOR isoform X1 [K07204]
KRAS (102172519): GTPase KRas isoform X1 [K07827]
NRAS (102187180): GTPase NRas [K07828]
FOXA2 (108637391): hepatocyte nuclear factor 3-beta isoform X1 [K08035]
ADCY1 (102180724): adenylate cyclase type 1 isoform X1 [K08041; EC 4.6.1.1]
ADCY2 (102171922): adenylate cyclase type 2 [K08042; EC 4.6.1.1]
ADCY3 (102169019): adenylate cyclase type 3 [K08043; EC 4.6.1.1]
ADCY4 (102185469): adenylate cyclase type 4 isoform X1 [K08044; EC 4.6.1.1]
ADCY5 (102189798): adenylate cyclase type 5 [K08045; EC 4.6.1.1]
ADCY6 (102169557): adenylate cyclase type 6 [K08046; EC 4.6.1.1]
ADCY7 (102185858): adenylate cyclase type 7 isoform X1 [K08047; EC 4.6.1.1]
ADCY8 (102184919): adenylate cyclase type 8 isoform X1 [K08048; EC 4.6.1.1]
ADCY9 (102188104): adenylate cyclase type 9 [K08049; EC 4.6.1.1]
ATG5 (102169291): autophagy protein 5 isoform X1 [K08339]
FOXO3 (102188676): forkhead box protein O3 [K09408]
CRYAB (102171725): crystallin, alpha B [K09542]
SIRT1 (102180824): NAD-dependent protein deacetylase sirtuin-1 [K11411; EC 2.3.1.286]
IRS1 (102184858): insulin receptor substrate 1 [K16172]
AKT1S1 (102186333): proline-rich AKT1 substrate 1 isoform X1 [K16184]
IRS4 (102179643): insulin receptor substrate 4 [K17446]
EIF4EBP2 (100861353): eukaryotic translation initiation factor 4E binding protein 2 [K18644]

Name of this pathway: Longevity regulating pathway - multiple species - Capra hircus (goat)
KEGG pathway chx04213
Class: Organismal Systems > Aging

Aging is a complex process of accumulation of molecular, cellular, and organ damage, leading to loss of function and increased vulnerability to disease and death. Despite the complexity of aging, recent work has shown that dietary restriction (DR) and genetic down-regulation of nutrient-sensing pathways, namely IIS (insulin/insulin-like growth factor signalling) and TOR (target-of- rapamycin) can substantially increase healthy life span of laboratory model organisms. These nutrient signaling pathways are conserved in various organisms. In worms, flies, and mammals, DR reduces signalling through IIS/TOR pathways, deactivating the PI3K/Akt/TOR intracellular signalling cascade and consequently activating the antiaging FOXO family transcription factor(s). In yeast, the effects of DR on life- span extension are associated with reduced activities of the TOR/Sch9 and Ras/PKA pathways and require the serine-threonine kinase Rim15 and transcription factors Gis1 and Msn2/4. These transcription factors (FOXO, DAF-16, Gis1, and Msn2/4) transactivate genes involved in resistance to oxidative stress, energy metabolism, DNA damage repair, glucose metabolism, autophagy and protection of proteins by chaperones.
